# Predicted complex CTU1-LRP11-SDSL-SEMA3B and others
Organism: Homo sapiens
Complex Portal accession: CPX-15757

Components:
SLURP1 (Secreted Ly-6/uPAR-related protein 1, UniProt P55000)
SEMA3B (Semaphorin-3B, UniProt Q13214)
CTU1 (Cytoplasmic tRNA 2-thiolation protein 1, UniProt Q7Z7A3)
LRP11 (Low-density lipoprotein receptor-related protein 11, UniProt Q86VZ4)
SDSL (Serine dehydratase-like, UniProt Q96GA7)

hu.MAP: huMAP3_07698.1
Evidence: machine learning method evidence used in automatic assertion (ECO:0008004)